Pathway: Pyruvate metabolism - Methylorubrum sp. GM97
KEGG pathway metq00620
Organism: Methylorubrum sp. GM97 (Prokaryotes > Bacteria > Alphaproteobacteria > Methylorubrum)
Derived from the reference map by orthology, which does not show that the pathway is active here.
Only part of this genome's gene assignments is listed here.
Class: Metabolism > Carbohydrate metabolism

Pyruvate oxidation, pyruvate => acetyl-CoA (module M00307, complete in this genome)
1. Pyruvate + Thiamin diphosphate => 2-(alpha-Hydroxyethyl)thiamine diphosphate. Pyruvate + Thiamin diphosphate <=> 2-(alpha-Hydroxyethyl)thiamine diphosphate + CO2 (R00014, EC 1.2.4.1). Catalysed by pyruvate dehydrogenase E1 component subunit alpha: pdhA (MSPGM_27420); pyruvate dehydrogenase E1 component subunit beta: pdhB3 (MSPGM_27430).
2. 2-(alpha-Hydroxyethyl)thiamine diphosphate + Enzyme N6-(lipoyl)lysine <=> [Dihydrolipoyllysine-residue acetyltransferase] S-acetyldihydrolipoyllysine + Thiamin diphosphate (R03270, EC 1.2.4.1). Catalysed by pyruvate dehydrogenase E1 component subunit alpha: pdhA; pyruvate dehydrogenase E1 component subunit beta: pdhB3.
3. [Dihydrolipoyllysine-residue acetyltransferase] S-acetyldihydrolipoyllysine <=> Acetyl-CoA + Enzyme N6-(dihydrolipoyl)lysine. Acetyl-CoA + Enzyme N6-(dihydrolipoyl)lysine <=> CoA + [Dihydrolipoyllysine-residue acetyltransferase] S-acetyldihydrolipoyllysine (R02569, EC 2.3.1.12). Catalysed by pyruvate dehydrogenase E2 component (dihydrolipoyllysine-residue acetyltransferase): MSPGM_27450.
Alternative to steps 1-3: Pyruvate => Acetyl-CoA. Pyruvate + CoA + NAD+ <=> Acetyl-CoA + CO2 + NADH + H+ (R00209, EC 1.2.1.104). Catalysed by pyruvate dehydrogenase E1 component subunit alpha: pdhA; pyruvate dehydrogenase E1 component subunit beta: pdhB3; dihydrolipoyl dehydrogenase: lpdA (MSPGM_15810), MSPGM_40800; pyruvate dehydrogenase E2 component (dihydrolipoyllysine-residue acetyltransferase): MSPGM_27450.
4. Enzyme N6-(dihydrolipoyl)lysine <=> Enzyme N6-(lipoyl)lysine. Enzyme N6-(dihydrolipoyl)lysine + NAD+ <=> Enzyme N6-(lipoyl)lysine + NADH + H+ (R07618, EC 1.8.1.4). Catalysed by dihydrolipoyl dehydrogenase: lpdA, MSPGM_40800.

Phosphate acetyltransferase-acetate kinase pathway, acetyl-CoA => acetate (module M00579, complete in this genome)
1. Acetyl-CoA <=> Acetyl phosphate. Acetyl-CoA + Orthophosphate <=> CoA + Acetyl phosphate (R00230, EC 2.3.1.8). Catalysed by phosphate acetyltransferase: MSPGM_00730.
2. Acetyl phosphate <=> Acetate. ATP + Acetate <=> ADP + Acetyl phosphate (R00315, EC 2.7.2.1). Catalysed by acetate kinase: ackA_1 (MSPGM_00740), ackA_2 (MSPGM_04540), MSPGM_09940.

CAM (Crassulacean acid metabolism), dark (module M00168, complete in this genome)
1. Phosphoenolpyruvate + CO2 => Oxaloacetate. Orthophosphate + Oxaloacetate <=> H2O + Phosphoenolpyruvate + CO2 (R00345, EC 4.1.1.31). Catalysed by phosphoenolpyruvate carboxylase: MSPGM_18390.
2. Oxaloacetate <=> (S)-Malate. (S)-Malate + NAD+ <=> Oxaloacetate + NADH + H+ (R00342, EC 1.1.1.37). Catalysed by malate dehydrogenase: mdh (MSPGM_15760).

CAM (Crassulacean acid metabolism), light (module M00169, complete in this genome)
1. (S)-Malate <=> Pyruvate + CO2. (S)-Malate + NADP+ <=> Pyruvate + CO2 + NADPH + H+ (R00216, EC 1.1.1.40). Catalysed by malate dehydrogenase (oxaloacetate-decarboxylating)(NADP+): dme (MSPGM_06710).
2. Pyruvate <=> Phosphoenolpyruvate. ATP + Pyruvate + Orthophosphate <=> AMP + Phosphoenolpyruvate + Diphosphate (R00206, EC 2.7.9.1). Catalysed by pyruvate, orthophosphate dikinase: ppdK (MSPGM_28510).

Further reactions
Phosphoenolpyruvate => Pyruvate. ATP + Pyruvate <=> ADP + Phosphoenolpyruvate (R00200, EC 2.7.1.40). Catalysed by pyruvate kinase: pykA (MSPGM_26990).
Acetyl phosphate => Acetate. Acetyl phosphate + H2O <=> Acetate + Orthophosphate (R00317, EC 3.6.1.7). Catalysed by acylphosphatase: acyP (MSPGM_29600).
Acetyl-CoA => Acetoacetyl-CoA. 2 Acetyl-CoA <=> CoA + Acetoacetyl-CoA (R00238, EC 2.3.1.9). Catalysed by acetyl-CoA C-acetyltransferase: MSPGM_32050.
Pyruvate => Acetate. Pyruvate + Ubiquinone + H2O <=> Acetate + Ubiquinol + CO2 (R03145, EC 1.2.5.1). Catalysed by pyruvate dehydrogenase (quinone): poxB (MSPGM_14930).
Acetyl-CoA => Malonyl-CoA. ATP + Acetyl-CoA + HCO3- <=> ADP + Orthophosphate + Malonyl-CoA (R00742, EC 6.4.1.2). Catalysed by acetyl-CoA carboxylase carboxyl transferase subunit beta: accD (MSPGM_45610); acetyl-CoA carboxylase biotin carboxyl carrier protein: accB (MSPGM_09440).
Acetyl-CoA => alpha-Isopropylmalate. alpha-Isopropylmalate + CoA <=> Acetyl-CoA + 3-Methyl-2-oxobutanoic acid + H2O (R01213, EC 2.3.3.13). Catalysed by 2-isopropylmalate synthase: leuA (MSPGM_26250).
(R)-Lactate <=> Pyruvate. (R)-Lactate + NAD+ <=> Pyruvate + NADH + H+ (R00704, EC 1.1.1.28). Catalysed by D-lactate dehydrogenase: ldhA (MSPGM_00560).
Oxaloacetate <=> Phosphoenolpyruvate. ATP + Oxaloacetate <=> ADP + Phosphoenolpyruvate + CO2 (R00341, EC 4.1.1.49). Catalysed by phosphoenolpyruvate carboxykinase (ATP): pckA (MSPGM_15720).
Phosphoenolpyruvate => Pyruvate. Nucleoside triphosphate + Pyruvate <=> NDP + Phosphoenolpyruvate (R02320, EC 2.7.1.40). Catalysed by pyruvate kinase: pykA.
(S)-Malate <=> Fumarate. (S)-Malate <=> Fumarate + H2O (R01082, EC 4.2.1.2). Catalysed by fumarate hydratase, class II: fumC2 (MSPGM_13740), MSPGM_26150.
(S)-Malate <=> Oxaloacetate. (S)-Malate + FAD <=> Oxaloacetate + FADH2 (R01257, EC 1.1.5.4). Catalysed by malate dehydrogenase (quinone): mqo (MSPGM_14380).
Acetaldehyde <=> Acetate. Acetaldehyde + NADP+ + H2O <=> Acetate + NADPH + H+ (R00711, EC 1.2.1.-). Catalysed by aldehyde dehydrogenase: MSPGM_33930.
Ethanol <=> Acetaldehyde. Ethanol + 2 Ferricytochrome cL <=> Acetaldehyde + 2 Ferrocytochrome cL + 2 H+ (R09127, EC 1.1.2.7). Catalysed by methanol dehydrogenase (cytochrome c) subunit 1: moxF (MSPGM_41490); methanol dehydrogenase (cytochrome c) subunit 2: moxI (MSPGM_41460).

Modules complete in this genome
Phosphate acetyltransferase-acetate kinase pathway, acetyl-CoA => acetate (M00579)
CAM (Crassulacean acid metabolism), dark (M00168)
Pyruvate oxidation, pyruvate => acetyl-CoA (M00307)
CAM (Crassulacean acid metabolism), light (M00169)
